Isopentenyl diphosphate biosynthesis via DXP pathway in Chitinophaga silvatica

Class: Isoprenoid biosynthesis. Proteins placed by automatic annotation (unreviewed entries).

Sub-pathway: isopentenyl diphosphate from 1-deoxy-D-xylulose 5-phosphate
Step 1 of 6: 1-deoxy-D-xylulose-5-phosphate reductoisomerase (EC 1.1.1.267). Genes: dxr (DVR12_07130, A0A3E1YEN4)
  2-C-methyl-D-erythritol 4-phosphate + NADP(+) = 1-deoxy-D-xylulose 5-phosphate + NADPH + H(+) [RHEA:13717]
Step 2 of 6: 2-C-methyl-D-erythritol 4-phosphate cytidylyltransferase (EC 2.7.7.60). Genes: ispD (DVR12_16010, A0A3E1Y861)
  2-C-methyl-D-erythritol 4-phosphate + CTP + H(+) = 4-CDP-2-C-methyl-D-erythritol + diphosphate [RHEA:13429]
Step 3 of 6: 4-(cytidine 5'-diphospho)-2-C-methyl-D-erythritol kinase (EC 2.7.1.148). Genes: ispE (DVR12_24515, A0A3E1Y393)
  4-CDP-2-C-methyl-D-erythritol + ATP = 4-CDP-2-C-methyl-D-erythritol 2-phosphate + ADP + H(+) [RHEA:18437]
Step 4 of 6: 2-C-methyl-D-erythritol 2,4-cyclodiphosphate synthase (EC 4.6.1.12). Genes: ispF (DVR12_08195, A0A3E1YC96)
  4-CDP-2-C-methyl-D-erythritol 2-phosphate = 2-C-methyl-D-erythritol 2,4-cyclic diphosphate + CMP [RHEA:23864]
Step 5 of 6: (E)-4-hydroxy-3-methylbut-2-enyl-diphosphate synthase (flavodoxin) (EC 1.17.7.3); (E)-4-hydroxy-3-methylbut-2-enyl-diphosphate synthase (ferredoxin) (EC 1.17.7.1). Genes: ispG (DVR12_09510, A0A3E1YAY5)
  (2E)-4-hydroxy-3-methylbut-2-enyl diphosphate + oxidized [flavodoxin] + H2O + 2 H(+) = 2-C-methyl-D-erythritol 2,4-cyclic diphosphate + reduced [flavodoxin] [RHEA:43604]
  (2E)-4-hydroxy-3-methylbut-2-enyl diphosphate + 2 oxidized [2Fe-2S]-[ferredoxin] + H2O = 2-C-methyl-D-erythritol 2,4-cyclic diphosphate + 2 reduced [2Fe-2S]-[ferredoxin] + H(+) [RHEA:26119]
